L-cysteine biosynthesis in Rhizorhabdus dicambivorans

Class: Amino-acid biosynthesis. Proteins placed by automatic annotation (unreviewed entries).

Sub-pathway: L-cysteine from L-serine
Step 2 of 2: cysteine synthase (EC 2.5.1.47). Genes: cysK (COO09_13920, A0A2A4FVA6)
  O-acetyl-L-serine + hydrogen sulfide = L-cysteine + acetate [RHEA:14829]
